# Homologous recombination - Leishmania donovani
KEGG pathway ldo03440
Organism: Leishmania donovani (Eukaryotes > Protists > Euglenozoa > Kinetoplasts)
Genes are placed on KEGG's reference pathway by orthology. The organism may not use every step.
Class: Genetic Information Processing > Replication and repair

## Interactions and regulation (reference wiring, genes placed by orthology)
- Key: -> activation, -| inhibition, => induced expression, =| repressed expression, --- binding, -+- dissociation, ..> indirect effect, -/- lost interaction, ... state change.
- LDBPK_280560 [RAD50] --- LDBPK_271790 [MRE11]

## Genes
- LDBPK_280560: RAD50 DNA repair-like protein [K10866; EC 3.6.-.-]
- LDBPK_271790: endo/exonuclease Mre11, putative [K10865]
- LDBPK_291910: hypothetical protein [K10728]
- LDBPK_262450: metallopeptidase, putative [K11864; EC 3.4.19.-]
- LDBPK_281940: replication factor A, 51kDa subunit, putative [K07466]
- LDBPK_150310: replication Factor A 28 kDa subunit, putative [K10739]
- LDBPK_280580: RAD51 protein, putative [K04482]
- LDBPK_240770: DNA repair and recombination protein RAD54, putative [K10877; EC 5.6.2.-]
- LDBPK_331790: DNA polymerase delta catalytic subunit, putative [K02327; EC 2.7.7.7]
- LDBPK_251450: DNA polymerase delta subunit 2, putative [K02328]
- LDBPK_241590: ATP-dependent DEAD/H DNA helicase RecQ, putative [K10901; EC 5.6.2.4]
- LDBPK_281900: DNA topoisomerase III, putative [K03165; EC 5.6.2.1]
- LDBPK_363350: DNA topoisomerase III, putative [K03165; EC 5.6.2.1]
